Lipoprotein biosynthesis (N-acyl transfer) in Halopseudomonas laoshanensis

Class: Protein modification. Proteins placed by automatic annotation (unreviewed entries).

Member: apolipoprotein N-acyltransferase (EC 2.3.1.269). Genes: lnt (DT594_10115, A0A7V7GWT7), lnt (DT594_07865, A0A7V7KY52)
  N-terminal S-1,2-diacyl-sn-glyceryl-L-cysteinyl-[lipoprotein] + a glycerophospholipid = N-acyl-S-1,2-diacyl-sn-glyceryl-L-cysteinyl-[lipoprotein] + a 2-acyl-sn-glycero-3-phospholipid + H(+) [RHEA:48228]
